# Xylene degradation - Paraburkholderia kururiensis
KEGG pathway phun00622
Organism: Paraburkholderia kururiensis (Prokaryotes > Bacteria > Betaproteobacteria > Paraburkholderia)
The steps and any description are KEGG's general ones. This genome's genes are matched to them by orthology.
Only part of this genome's gene assignments is listed here.
Class: Metabolism > Xenobiotics biodegradation and metabolism

[Catechol meta-cleavage, catechol => acetyl-CoA / 4-methylcatechol => propanoyl-CoA (module M00569, partly present)]
Step 1: Catechol => 2-Hydroxymuconate semialdehyde. Reaction R00816.
Step 2: 2-Hydroxymuconate semialdehyde => 2-Hydroxymuconate. 2-Hydroxymuconate semialdehyde + NAD+ + H2O <=> 2-Hydroxymuconate + NADH + H+ (R02762, EC 1.2.1.85). Catalysed by aminomuconate-semialdehyde/2-hydroxymuconate-6-semialdehyde dehydrogenase: U0042_01165.
Step 3: 2-Hydroxymuconate => gamma-Oxalocrotonate. Reaction R03966.
Step 4: gamma-Oxalocrotonate => 2-Hydroxy-2,4-pentadienoate. gamma-Oxalocrotonate <=> 2-Hydroxy-2,4-pentadienoate + CO2 (R02602, EC 4.1.1.77). Catalysed by 2-oxo-3-hexenedioate decarboxylase: dmpH (U0042_26785).
  Alternative to steps 2-4: 2-Hydroxymuconate semialdehyde => 2-Hydroxy-2,4-pentadienoate. 2-Hydroxy-2,4-pentadienoate + Formate <=> 2-Hydroxymuconate semialdehyde + H2O (R02604, EC 3.7.1.9). Catalysed by 2-hydroxymuconate-semialdehyde hydrolase: U0042_26795.
Step 5: 2-Hydroxy-2,4-pentadienoate => 4-Hydroxy-2-oxopentanoate. 2-Hydroxy-2,4-pentadienoate + H2O <=> 4-Hydroxy-2-oxopentanoate (R02601, EC 4.2.1.80). Catalysed by 2-keto-4-pentenoate hydratase: mhpD (U0042_13235); 2-oxopent-4-enoate/cis-2-oxohex-4-enoate hydratase: dmpE (U0042_26770).
Step 6: 4-Hydroxy-2-oxopentanoate => Pyruvate + Acetaldehyde. Acetaldehyde + Pyruvate <=> 4-Hydroxy-2-oxopentanoate (R00750, EC 4.1.3.39). Catalysed by 4-hydroxy 2-oxovalerate aldolase: dmpG (U0042_13225); 4-hydroxy-2-oxovalerate/4-hydroxy-2-oxohexanoate aldolase: dmpG (U0042_26780).
Step 7: Acetaldehyde <=> Acetyl-CoA. Acetaldehyde + CoA + NAD+ <=> Acetyl-CoA + NADH + H+ (R00228, EC 1.2.1.10). Catalysed by acetaldehyde dehydrogenase: U0042_13230; acetaldehyde/propanal dehydrogenase: U0042_26775.
Step 8: New starting compound: 4-Methylcatechol => 2-Hydroxy-5-methyl-cis,cis-muconic semialdehyde. Reaction R05295.
Step 9: 2-Hydroxy-5-methyl-cis,cis-muconic semialdehyde => 2-Hydroxy-5-methyl-cis,cis-muconate. 2-Hydroxy-5-methyl-cis,cis-muconic semialdehyde + NAD+ + H2O <=> 2-Hydroxy-5-methyl-cis,cis-muconate + NADH + H+ (R05353, EC 1.2.1.85). Catalysed by aminomuconate-semialdehyde/2-hydroxymuconate-6-semialdehyde dehydrogenase: U0042_01165.
Step 10: 2-Hydroxy-5-methyl-cis,cis-muconate => 2-Oxo-5-methyl-cis-muconate. Reaction R05389.
Step 11: 2-Oxo-5-methyl-cis-muconate => 2-Hydroxy-cis-hex-2,4-dienoate. 2-Oxo-5-methyl-cis-muconate <=> 2-Hydroxy-cis-hex-2,4-dienoate + CO2 (R05374, EC 4.1.1.77). Catalysed by 2-oxo-3-hexenedioate decarboxylase: dmpH.
  Alternative to steps 9-11: 2-Hydroxy-5-methyl-cis,cis-muconic semialdehyde => 2-Hydroxy-cis-hex-2,4-dienoate. 2-Hydroxy-5-methyl-cis,cis-muconic semialdehyde + H2O <=> Formate + 2-Hydroxy-cis-hex-2,4-dienoate (R05865, EC 3.7.1.9). Catalysed by 2-hydroxymuconate-semialdehyde hydrolase: U0042_26795.
Step 12: 2-Hydroxy-cis-hex-2,4-dienoate => 4-Hydroxy-2-oxohexanoic acid. 2-Hydroxy-cis-hex-2,4-dienoate + H2O <=> 4-Hydroxy-2-oxohexanoic acid (R05864, EC 4.2.1.132). Catalysed by 2-oxopent-4-enoate/cis-2-oxohex-4-enoate hydratase: dmpE.
Step 13: 4-Hydroxy-2-oxohexanoic acid => Pyruvate + Propanal. Propanal + Pyruvate <=> 4-Hydroxy-2-oxohexanoic acid (R05298, EC 4.1.3.43). Catalysed by 4-hydroxy-2-oxovalerate/4-hydroxy-2-oxohexanoate aldolase: dmpG.
Step 14: Propanal <=> Propanoyl-CoA. Propanal + NAD+ + CoA <=> Propanoyl-CoA + NADH + H+ (R09097, EC 1.2.1.87). Catalysed by acetaldehyde/propanal dehydrogenase: U0042_26775.
